Pathway: Mycolic acid biosynthesis - Paraburkholderia caribensis
KEGG pathway bcai00074
Organism: Paraburkholderia caribensis (Prokaryotes > Bacteria > Betaproteobacteria > Paraburkholderia)
Genes are placed on KEGG's reference pathway by orthology. The organism may not use every step.
Class: Metabolism > Lipid metabolism

## Reactions
  Malonyl-CoA + Acyl-carrier protein => Malonyl-[acyl-carrier protein]. Malonyl-CoA + Acyl-carrier protein <=> CoA + Malonyl-[acyl-carrier protein] (R01626, EC 2.3.1.39). Catalysed by [acyl-carrier-protein] S-malonyltransferase: K788_0005544.
  Apo-[acyl-carrier protein] => Acyl-carrier protein. CoA + Apo-[acyl-carrier protein] <=> Adenosine 3',5'-bisphosphate + Acyl-carrier protein (R01625, EC 2.7.8.7). Catalysed by holo-[acyl-carrier protein] synthase: K788_0005560.

## Other genes on the map
  K788_0003327: Acyl carrier protein, ACP2 [K02078]
  K788_0003326: Acyl carrier protein, ACP1 [K02078]
  K788_0005546: Acyl carrier protein [K02078]
